AMP biosynthesis via salvage pathway in Candidatus Accumulibacter phosphatis

Class: Purine metabolism. Proteins placed by automatic annotation (unreviewed entries).

Sub-pathway: AMP from ADP
Step 1 of 1: adenylate kinase (EC 2.7.4.3). Genes: adk (ACCUM_4042, A0A5S4EMT8)
  AMP + ATP = 2 ADP [RHEA:12973]
